L-methionine biosynthesis via de novo pathway in Propioniferax innocua

Class: Amino-acid biosynthesis. Proteins placed by automatic annotation (unreviewed entries).

Sub-pathway: L-homoserine from L-aspartate
Step 1 of 3: aspartate kinase (EC 2.7.2.4). Genes: FB460_2076 (A0A542ZD41)
  L-aspartate + ATP = 4-phospho-L-aspartate + ADP [RHEA:23776]
Step 2 of 3: aspartate-semialdehyde dehydrogenase (EC 1.2.1.11). Genes: asd (FB460_1953, A0A542ZCW4)
  L-aspartate 4-semialdehyde + phosphate + NADP(+) = 4-phospho-L-aspartate + NADPH + H(+) [RHEA:24284]
Step 3 of 3: homoserine dehydrogenase (EC 1.1.1.3). Genes: FB460_1434 (A0A542ZBD4)
  L-homoserine + NAD(+) = L-aspartate 4-semialdehyde + NADH + H(+) [RHEA:15757]
  L-homoserine + NADP(+) = L-aspartate 4-semialdehyde + NADPH + H(+) [RHEA:15761]

Sub-pathway: L-methionine from L-homocysteine (MetH route)
Step 1 of 1: methionine synthase (EC 2.1.1.13). Genes: FB460_0089 (A0A542ZPN5)
  (6S)-5-methyl-5,6,7,8-tetrahydrofolate + L-homocysteine = (6S)-5,6,7,8-tetrahydrofolate + L-methionine [RHEA:11172]

Sub-pathway: O-succinyl-L-homoserine from L-homoserine
Step 1 of 1: homoserine O-succinyltransferase (EC 2.3.1.46). Genes: metXS (FB460_0129, A0A542ZQ11)
  L-homoserine + succinyl-CoA = O-succinyl-L-homoserine + CoA [RHEA:22008]
